Organism: Salinicola socius. Proteins placed by automatic annotation (unreviewed entries).

Sub-pathway: D-ribose 5-phosphate from beta-D-ribopyranose
Step 2 of 2: ribokinase (EC 2.7.1.15). Genes: rbsK (BTW07_03075, A0A1Q8SVK9)
  D-ribose + ATP = D-ribose 5-phosphate + ADP + H(+) [RHEA:13697]

Pathway: D-ribose degradation (carbohydrate metabolism) in Salinicola socius.
